MapMan bin: RNA biosynthesis > RNA polymerase II-dependent transcription > transcription co-activation > MEDIATOR complex > head module > component MED11
Species: Capsicum annuum
Database: MapMan bin assignment (PLAZA 5.0)
Identifier: 15.3.4.4.1.3
Parent bin: RNA biosynthesis > RNA polymerase II-dependent transcription > transcription co-activation > MEDIATOR complex > head module

Genes assigned to this bin (1):
- CAN.G1263.12
